Organism: Afipia clevelandensis ATCC 49720. Proteins placed by automatic annotation (unreviewed entries).

Sub-pathway: L-seryl-tRNA(Sec) from L-serine and tRNA(Sec)
Step 1 of 1: serine--tRNA ligase (EC 6.1.1.11). Genes: serS (HMPREF9696_00813, K8PCK6)
  tRNA(Ser) + L-serine + ATP = L-seryl-tRNA(Ser) + AMP + diphosphate + H(+) [RHEA:12292]
  tRNA(Sec) + L-serine + ATP = L-seryl-tRNA(Sec) + AMP + diphosphate + H(+) [RHEA:42580]

Pathway: selenocysteinyl-tRNA(Sec) biosynthesis (aminoacyl-trna biosynthesis) in Afipia clevelandensis ATCC 49720.
